EMBL GEMs Peptoclostridium litorale DSM 5388 W6: Nucleotides and nucleic acids
Organism: Peptoclostridium litorale DSM 5388 W6
6 reactions and 2 genes.
The model file names no subsystems; reactions are grouped by the subsystem or pathway that their identifiers have in BiGG, VMH, KEGG or MetaCyc, so a group may be only a fragment of its pathway.

- GTP + NAD+ => GDP + H+ + NADP+ in the cytosol. NAD kinase  GTP (EC 2.7.1.23), encoded by WP_038262638.1.
- DATP + NAD+ => DADP + H+ + NADP+ in the cytosol. NAD kinase  dATP (EC 2.7.1.23), encoded by WP_038262638.1.
- DGTP + NAD+ => DGDP + H+ + NADP+ in the cytosol. NAD kinase  dGTP (EC 2.7.1.23), encoded by WP_038262638.1.
- DCTP + NAD+ => DCDP + H+ + NADP+ in the cytosol. NAD kinase  dCTP (EC 2.7.1.23), encoded by WP_038262638.1.
- DTTP + NAD+ => DTDP + H+ + NADP+ in the cytosol. NAD kinase  dTTP (EC 2.7.1.23), encoded by WP_038262638.1.
- ATP + 2-(Formamido)-N1-(5-phospho-D-ribosyl)acetamidine => ADP + 5-amino-1-(5-phospho-D-ribosyl)imidazole + H+ + Phosphate in the cytosol. Phosphoribosylaminoimidazole synthetase (EC 6.3.3.1), encoded by WP_038267001.1.

Genes: WP_038262638.1, WP_038267001.1